Lipoprotein biosynthesis (diacylglyceryl transfer) in Negativicoccus succinicivorans

Class: Protein modification. Proteins placed by automatic annotation (unreviewed entries).

Member: phosphatidylglycerol--prolipoprotein diacylglyceryl transferase (EC 2.5.1.145). Genes: lgt (HNR45_000251, A0A841R2B5)
  L-cysteinyl-[prolipoprotein] + a 1,2-diacyl-sn-glycero-3-phospho-(1'-sn-glycerol) = an S-1,2-diacyl-sn-glyceryl-L-cysteinyl-[prolipoprotein] + sn-glycerol 1-phosphate + H(+) [RHEA:56712]
